Tetrahydrofolate interconversion in Methanococcoides methylutens MM1

Class: One-carbon metabolism. Proteins placed by automatic annotation (unreviewed entries).

Member: glycine hydroxymethyltransferase (EC 2.1.2.1). Genes: glyA (MCMEM_0064, A0A0E3SQ80)
  (6R)-5,10-methylene-5,6,7,8-tetrahydrofolate + glycine + H2O = (6S)-5,6,7,8-tetrahydrofolate + L-serine [RHEA:15481]
Member: methenyltetrahydrofolate cyclohydrolase (EC 3.5.4.9); methylenetetrahydrofolate dehydrogenase (NADP(+)) (EC 1.5.1.5). Genes: folD (MCMEM_0065, A0A0E3SQ51)
  (6R)-5,10-methenyltetrahydrofolate + H2O = (6R)-10-formyltetrahydrofolate + H(+) [RHEA:23700]
  (6R)-5,10-methylene-5,6,7,8-tetrahydrofolate + NADP(+) = (6R)-5,10-methenyltetrahydrofolate + NADPH [RHEA:22812]
Other members. Genes: MCMEM_0080 (A0A0E3SQ59)
